Virion - Herpesvirus - Falco cherrug (Saker falcon)
KEGG pathway fch03266
Organism: Falco cherrug (Saker falcon) (Eukaryotes > Animals > Birds > Falconiformes)
Derived from the reference map by orthology, which does not show that the pathway is active here.
Class: Genetic Information Processing > Information processing in viruses

[Genes]
ITGA5 (102047845): integrin alpha-5 [K06484]
ITGB3 (102048772): integrin beta-3 isoform X1 [K06493]
IDE (102053322): insulin-degrading enzyme isoform X1 [K01408; EC 3.4.24.56]
TNFRSF14 (106631073): tumor necrosis factor receptor superfamily member 14 [K05152]
NECTIN1 (102058210): nectin-1 [K06081]
IGF2R (102047541): cation-independent mannose-6-phosphate receptor [K06564]
